GMP biosynthesis in Crateriforma conspicua

Class: Purine metabolism. Proteins placed by automatic annotation (unreviewed entries).

Sub-pathway: GMP from XMP (L-Gln route)
Step 1 of 1: GMP synthase (glutamine-hydrolyzing) (EC 6.3.5.2). Genes: guaA (Pan14r_35410, A0A5C5Y9V3)
  XMP + L-glutamine + ATP + H2O = GMP + L-glutamate + AMP + diphosphate + 2 H(+) [RHEA:11680]
